L-arginine degradation via ADI pathway in Streptococcus suis BM407

Class: Amino-acid degradation. Proteins placed by automatic annotation (unreviewed entries).

Sub-pathway: carbamoyl phosphate from L-arginine
Step 1 of 2: arginine deiminase (EC 3.5.3.6). Genes: arcA (SSUBM407_1242, A0A0H3MVU6)
  L-arginine + H2O = L-citrulline + NH4(+) [RHEA:19597]
Step 2 of 2: ornithine carbamoyltransferase (EC 2.1.3.3). Genes: arcB (SSUBM407_1240, A0A0H3MVV2)
  carbamoyl phosphate + L-ornithine = L-citrulline + phosphate + H(+) [RHEA:19513]
